Thymidylate biosynthesis in Niveispirillum cyanobacteriorum TH16

Genome GCF_002868735.1 (Alphaproteobacteria); 4 of 7 orthologous groups present.

- Dcd, dCTP deaminase (COG0717; EC 3.5.4.13): C0V82_RS00590 (WP_102110673.1, 184 aa)
- Dut, dUTP pyrophosphatase (dUTPase) (COG0756; EC 3.6.1.23): C0V82_RS09850 (WP_102112188.1, 151 aa)
- ThyA, Thymidylate synthase (COG0207; EC 2.1.1.45): C0V82_RS08220 (WP_102111918.1, 298 aa)
- Tmk, Thymidylate kinase (COG0125; EC 2.7.4.9): C0V82_RS04145 (WP_102111238.1, 211 aa)
Not found in this genome: NrdD (COG1328), Dut2 (COG4508), ThyX (COG1351)
